Glycolysis in Martelella mediterranea

Class: Carbohydrate degradation. Proteins placed by automatic annotation (unreviewed entries).

Sub-pathway: D-glyceraldehyde 3-phosphate and glycerone phosphate from D-glucose
Step 2 of 4: glucose-6-phosphate isomerase (EC 5.3.1.9). Genes: pgi (EDC90_100272, A0A4R3NYM7)
  alpha-D-glucose 6-phosphate = beta-D-fructose 6-phosphate [RHEA:11816]
Step 3 of 4: diphosphate--fructose-6-phosphate 1-phosphotransferase (EC 2.7.1.90). Genes: pfp (EDC90_1003149, A0A4R3P1K7)
  beta-D-fructose 6-phosphate + diphosphate = beta-D-fructose 1,6-bisphosphate + phosphate + H(+) [RHEA:13613]
Step 4 of 4: fructose-bisphosphate aldolase (EC 4.1.2.13). Genes: EDC90_100552 (A0A4R3P0E1)
  beta-D-fructose 1,6-bisphosphate = D-glyceraldehyde 3-phosphate + dihydroxyacetone phosphate [RHEA:14729]

Sub-pathway: D-glyceraldehyde 3-phosphate from glycerone phosphate
Step 1 of 1: triose-phosphate isomerase (EC 5.3.1.1). Genes: tpiA (EDC90_100842, A0A4R3NV18)
  D-glyceraldehyde 3-phosphate = dihydroxyacetone phosphate [RHEA:18585]

Sub-pathway: pyruvate from D-glyceraldehyde 3-phosphate
Step 2 of 5: phosphoglycerate kinase (EC 2.7.2.3). Genes: pgk (EDC90_1004148, A0A4R3NVL2)
  (2R)-3-phosphoglycerate + ATP = (2R)-3-phospho-glyceroyl phosphate + ADP [RHEA:14801]
Step 3 of 5: phosphoglycerate mutase (2,3-diphosphoglycerate-dependent) (EC 5.4.2.11); phosphoglycerate mutase (2,3-diphosphoglycerate-independent) (EC 5.4.2.12). Genes: gpmA (EDC90_101063, A0A4R3P1F1)
  (2R)-2-phosphoglycerate = (2R)-3-phosphoglycerate [RHEA:15901]
Step 4 of 5: phosphopyruvate hydratase (EC 4.2.1.11). Genes: eno (EDC90_101321, A0A4R3NS89)
  (2R)-2-phosphoglycerate = phosphoenolpyruvate + H2O [RHEA:10164]
Step 5 of 5: pyruvate kinase (EC 2.7.1.40). Genes: EDC90_1004128 (A0A4R3NVJ2), EDC90_1002115 (A0A4R3NX85)
  pyruvate + ATP = phosphoenolpyruvate + ADP + H(+) [RHEA:18157]
